Butanoate metabolism - Panthera uncia (snow leopard)
KEGG pathway puc00650
Organism: Panthera uncia (snow leopard) (Eukaryotes > Animals > Mammals > Carnivora)
Genes are placed on KEGG's reference pathway by orthology. The organism may not use every step.
Class: Metabolism > Carbohydrate metabolism

[GABA (gamma-Aminobutyrate) shunt (module M00027, complete in this genome)]
(1) L-Glutamate => 4-Aminobutanoate. L-Glutamate <=> 4-Aminobutanoate + CO2 (R00261, EC 4.1.1.15). Catalysed by glutamate decarboxylase: 125914289, GAD2 (125918651).
(2) 4-Aminobutanoate <=> Succinate semialdehyde. 4-Aminobutanoate + 2-Oxoglutarate <=> Succinate semialdehyde + L-Glutamate (R01648, EC 2.6.1.19). Catalysed by 4-aminobutyrate aminotransferase / (S)-3-amino-2-methylpropionate transaminase: ABAT (125927859).
(3) Succinate semialdehyde => Succinate. Succinate semialdehyde + NAD+ + H2O <=> Succinate + NADH + H+ (R00713, EC 1.2.1.24). Catalysed by succinate-semialdehyde dehydrogenase: ALDH5A1 (125908497).

[Ketone body biosynthesis, acetyl-CoA => acetoacetate/3-hydroxybutyrate/acetone (module M00088, partly present)]
(1) Acetyl-CoA <=> Acetoacetyl-CoA. 2 Acetyl-CoA <=> CoA + Acetoacetyl-CoA (R00238, EC 2.3.1.9). Catalysed by acetyl-CoA C-acetyltransferase: ACAT1 (125910288), ACAT2 (125939023).
(2) Acetoacetyl-CoA + Acetyl-CoA => (S)-3-Hydroxy-3-methylglutaryl-CoA. (S)-3-Hydroxy-3-methylglutaryl-CoA + CoA <=> Acetyl-CoA + H2O + Acetoacetyl-CoA (R01978, EC 2.3.3.10). Catalysed by hydroxymethylglutaryl-CoA synthase: HMGCS2 (125912194), HMGCS1 (125934614).
(3) (S)-3-Hydroxy-3-methylglutaryl-CoA => Acetoacetate + Acetyl-CoA. (S)-3-Hydroxy-3-methylglutaryl-CoA <=> Acetyl-CoA + Acetoacetate (R01360, EC 4.1.3.4). Catalysed by hydroxymethylglutaryl-CoA lyase: HMGCL (125912961), HMGCLL1 (125938594).
(4) Acetoacetate <=> (R)-3-Hydroxybutanoate. (R)-3-Hydroxybutanoate + NAD+ <=> Acetoacetate + NADH + H+ (R01361, EC 1.1.1.30). Catalysed by 3-hydroxybutyrate dehydrogenase: BDH1 (125921054).
(5) From the product of step 3: Acetoacetate => Acetone. Reaction R01366. No gene is listed for this step.

[Further reactions]
Acetoacetate <=> Acetoacetyl-CoA. Succinyl-CoA + Acetoacetate <=> Succinate + Acetoacetyl-CoA (R00410, EC 2.8.3.5). Catalysed by 3-oxoacid CoA-transferase: 125913700, OXCT1 (125935007).
Acetoacetate => Acetoacetyl-CoA. ATP + Acetoacetate + CoA <=> AMP + Diphosphate + Acetoacetyl-CoA (R01357, EC 6.2.1.16). Catalysed by acetoacetyl-CoA synthetase: AACS (125915028).
Butanoyl-CoA => Crotonoyl-CoA. Butanoyl-CoA + FAD <=> FADH2 + Crotonoyl-CoA (R01175, EC 1.3.8.1). Catalysed by butyryl-CoA dehydrogenase: ACADS (125914079).
Butanoic acid => Butanoyl-CoA. ATP + Butanoic acid + CoA <=> AMP + Diphosphate + Butanoyl-CoA (R01176, EC 6.2.1.2). Catalysed by medium-chain acyl-CoA synthetase: 125927942, ACSM3 (125927946), 125928637; medium-chain acyl-CoA ligase / lipoate-activating enzyme: ACSM1 (125927947).
Crotonoyl-CoA <=> (S)-3-Hydroxybutanoyl-CoA. (S)-3-Hydroxybutanoyl-CoA <=> Crotonoyl-CoA + H2O (R03026, EC 4.2.1.17). Catalysed by enoyl-CoA hydratase: ECHS1 (125933076); enoyl-CoA hydratase / 3-hydroxyacyl-CoA dehydrogenase / 3,2-trans-enoyl-CoA isomerase: EHHADH (125921106); enoyl-CoA hydratase / long-chain 3-hydroxyacyl-CoA dehydrogenase: HADHA (125937320).
(S)-3-Hydroxybutanoyl-CoA <=> Acetoacetyl-CoA. (S)-3-Hydroxybutanoyl-CoA + NAD+ <=> Acetoacetyl-CoA + NADH + H+ (R01975, EC 1.1.1.35). Catalysed by 3-hydroxyacyl-CoA dehydrogenase: HADH (125923003); enoyl-CoA hydratase / 3-hydroxyacyl-CoA dehydrogenase / 3,2-trans-enoyl-CoA isomerase: EHHADH.
2-Oxoglutarate => 2-Hydroxyglutarate. 2-Hydroxyglutarate + FAD <=> 2-Oxoglutarate + FADH2 (R03534, EC 1.1.99.2). Catalysed by 2-hydroxyglutarate dehydrogenase: L2HGDH (125909521).

[Compounds on the reference map, across all species]
Pyruvate; Acetyl-CoA; L-Glutamate; 2-Oxoglutarate; Succinate; Succinyl-CoA; Fumarate; Methanol; Butanoyl-CoA; Acetoacetate; Acetone; Succinate semialdehyde; Butanoic acid; Acetoacetyl-CoA; 4-Aminobutanoate; (S)-3-Hydroxy-3-methylglutaryl-CoA; (R)-Malate; Diacetyl; (R)-Acetoin; Crotonoyl-CoA; 4-Hydroxybutanoic acid; (R)-3-Hydroxybutanoate; (S)-3-Hydroxybutanoyl-CoA; Maleic acid; Butanal; (S)-Acetoin; Propan-2-ol; Vinylacetyl-CoA; Glutaconyl-1-CoA; Butanoylphosphate; 2-Hydroxyglutarate; (R,R)-Butane-2,3-diol; (S,S)-Butane-2,3-diol; 2-Hydroxyglutaryl-CoA; (R)-3-Hydroxybutanoyl-CoA; (R)-3-((R)-3-Hydroxybutanoyloxy)butanoate; (S)-2-Acetolactate; 1-Butanol; Poly-beta-hydroxybutyrate; 3-Butynoate; 3-Butyn-1-al; 3-Butyn-1-ol; 4-Hydroxybutyryl-CoA; Methyl acetate; meso-2,3-Butanediol; Propane; Butane

[Modules complete in this genome]
GABA (gamma-Aminobutyrate) shunt (M00027)

[Related pathways]
Glycolysis / Gluconeogenesis; Citrate cycle (TCA cycle); Alanine, aspartate and glutamate metabolism; Arginine and proline metabolism; Pyruvate metabolism; Vitamin B6 metabolism
